# Riboflavin metabolism - Leptotrichia sp. oral taxon 498
KEGG pathway leq00740
Organism: Leptotrichia sp. oral taxon 498 (Prokaryotes > Bacteria > Fusobacteriota > Leptotrichia)
Genes are placed on KEGG's reference pathway by orthology. The organism may not use every step.
Class: Metabolism > Metabolism of cofactors and vitamins

[Riboflavin biosynthesis, plants and bacteria, GTP => riboflavin/FMN/FAD (module M00125, partly present)]
1. GTP => 2,5-Diamino-6-(5-phospho-D-ribosylamino)pyrimidin-4(3H)-one. GTP + 4 H2O <=> Formate + 2,5-Diamino-6-(5-phospho-D-ribosylamino)pyrimidin-4(3H)-one + 2 Orthophosphate (R00425, EC 3.5.4.25). Catalysed by 3,4-dihydroxy 2-butanone 4-phosphate synthase / GTP cyclohydrolase II: BCB68_09980.
2. 2,5-Diamino-6-(5-phospho-D-ribosylamino)pyrimidin-4(3H)-one => 5-Amino-6-(5'-phosphoribosylamino)uracil. 2,5-Diamino-6-(5-phospho-D-ribosylamino)pyrimidin-4(3H)-one + H2O <=> 5-Amino-6-(5'-phosphoribosylamino)uracil + Ammonia (R03459, EC 3.5.4.26). Catalysed by diaminohydroxyphosphoribosylaminopyrimidine deaminase / 5-amino-6-(5-phosphoribosylamino)uracil reductase: BCB68_09990.
3. 5-Amino-6-(5'-phosphoribosylamino)uracil => 5-Amino-6-(5'-phospho-D-ribitylamino)uracil. 5-Amino-6-(5'-phospho-D-ribitylamino)uracil + NADP+ <=> 5-Amino-6-(5'-phosphoribosylamino)uracil + NADPH + H+ (R03458, EC 1.1.1.193). Catalysed by diaminohydroxyphosphoribosylaminopyrimidine deaminase / 5-amino-6-(5-phosphoribosylamino)uracil reductase: BCB68_09990.
4. 5-Amino-6-(5'-phospho-D-ribitylamino)uracil => 5-Amino-6-(1-D-ribitylamino)uracil. Reaction R07280. No gene is listed for this step.
5. New starting compound: D-Ribulose 5-phosphate => L-3,4-Dihydroxybutan-2-one 4-phosphate. D-Ribulose 5-phosphate <=> L-3,4-Dihydroxybutan-2-one 4-phosphate + Formate (R07281, EC 4.1.99.12). Catalysed by 3,4-dihydroxy 2-butanone 4-phosphate synthase / GTP cyclohydrolase II: BCB68_09980.
6. 5-Amino-6-(1-D-ribitylamino)uracil + L-3,4-Dihydroxybutan-2-one 4-phosphate => 6,7-Dimethyl-8-(D-ribityl)lumazine. 5-Amino-6-(1-D-ribitylamino)uracil + L-3,4-Dihydroxybutan-2-one 4-phosphate <=> 6,7-Dimethyl-8-(D-ribityl)lumazine + 2 H2O + Orthophosphate (R04457, EC 2.5.1.78). Catalysed by 6,7-dimethyl-8-ribityllumazine synthase: BCB68_09995.
7. 6,7-Dimethyl-8-(D-ribityl)lumazine => Riboflavin. 2 6,7-Dimethyl-8-(D-ribityl)lumazine <=> Riboflavin + 5-Amino-6-(1-D-ribitylamino)uracil (R00066, EC 2.5.1.9). Catalysed by riboflavin synthase: BCB68_09985.
8. Riboflavin => FMN. ATP + Riboflavin <=> ADP + FMN (R00549, EC 2.7.1.26). Catalysed by riboflavin kinase / FMN adenylyltransferase: BCB68_08920.
9. FMN => FAD. ATP + FMN <=> Diphosphate + FAD (R00161, EC 2.7.7.2). Catalysed by riboflavin kinase / FMN adenylyltransferase: BCB68_08920.

[Further reactions]
* FMN => Reduced FMN. Reduced FMN + NAD+ <=> FMN + NADH + H+ (R05705, EC 1.5.1.39). Catalysed by FMN reductase [NAD(P)H]: BCB68_06900.
* FMN => Reduced FMN. Reduced FMN + NADP+ <=> FMN + NADPH + H+ (R05706, EC 1.5.1.39). Catalysed by FMN reductase [NAD(P)H]: BCB68_06900.
* Dimethylallyl diphosphate => Dimethylallyl phosphate. Dimethylallyl diphosphate + H2O <=> Dimethylallyl phosphate + Orthophosphate (R12896, EC 3.6.1.-). Catalysed by ADP-ribose diphosphatase: BCB68_09365.
